Two-component system - Pseudomonas cannabina pv. alisalensis
KEGG pathway pcab02020
Organism: Pseudomonas cannabina pv. alisalensis (Prokaryotes > Bacteria > other Gammaproteobacteria > Pseudomonas)
Derived from the reference map by orthology, which does not show that the pathway is active here.
Class: Environmental Information Processing > Signal transduction

Interactions and regulation (reference wiring, genes placed by orthology)
* Key: -> activation, -| inhibition, => induced expression, =| repressed expression, --- binding, -+- dissociation, ..> indirect effect, -/- lost interaction, ... state change.
* Orthophosphate is linked to phoR (relation type not given)
* phoR -> phoB (phosphorylation)
* Magnesium cation is linked to JGS08_06205 [phoQ] (relation type not given)
* JGS08_06205 [phoQ] -> JGS08_06200 [phoP] (phosphorylation)
* Polymyxin B is linked to JGS08_06205 [phoQ] (relation type not given)
* Potassium cation is linked to JGS08_00660 [envZ] (relation type not given)
* JGS08_00660 [envZ] -> ompR (phosphorylation)
* JGS08_06165 [rstB] -> JGS08_06160 [rstA] (phosphorylation)
* JGS08_05730 [cpxR]/JGS08_06860 [cpxR] => JGS08_20450 [degP]
* csrA/JGS08_08110 [csrA]/JGS08_20840 [csrA] => JGS08_06255 [barA]
* JGS08_06255 [barA] -> uvrY (phosphorylation)
* Copper is linked to JGS08_10020 [cusS]/JGS08_19210 [cusS]/JGS08_24620 [cusS] (relation type not given)
* JGS08_10020 [cusS]/JGS08_19210 [cusS]/JGS08_24620 [cusS] -> JGS08_10025 [cusR]/JGS08_19205 [cusR]/JGS08_24625 [cusR] (phosphorylation)
* baeS -> JGS08_12540 [baeR] (phosphorylation)
* JGS08_12540 [baeR] =| JGS08_13820 [mdtA]; JGS08_13815 [mdtB]; JGS08_13810 [mdtC]
* JGS08_16295 [evgS] -> JGS08_16290 [evgA]/JGS08_20115 [evgA] (phosphorylation)
* L-Noradrenaline/L-Adrenaline -> JGS08_18295 [qseC]
* JGS08_18295 [qseC] -> JGS08_18290 [qseB] (phosphorylation)
* JGS08_18290 [qseB] => JGS08_18030 [fliC]; JGS08_17885 [fliA]; motA/JGS08_17860 [motA]
* Potassium cation -> JGS08_16615 [kdpD]
* JGS08_16615 [kdpD] -> JGS08_16610 [kdpE] (phosphorylation)
* JGS08_16610 [kdpE] => kdpA; kdpB; kdpC; kdpF
* JGS08_20495 [tctE] -> JGS08_20500 [tctD] (phosphorylation)
* JGS08_20500 [tctD] => JGS08_20515 [tctA]; JGS08_20510 [tctB]; JGS08_20505 [tctC]
* L-Noradrenaline/L-Adrenaline is linked to JGS08_18295 [qseC] (relation type not given)
* JGS08_27170 [algZ] -> JGS08_27165 [algR] (phosphorylation)
* JGS08_27165 [algR] => JGS08_19525 [algD]

Genes
* phoR (JGS08_26200): phosphate regulon sensor histidine kinase PhoR [K07636; EC 2.7.13.3]
* phoB (JGS08_26195): phosphate regulon transcriptional regulator PhoB [K07657]
* JGS08_04680: alkaline phosphatase
* family: protein [K01113; EC 3.1.3.1]
* [EC:3.1.3.1]
* JGS08_21825: alkaline phosphatase
* pstS (JGS08_11390): phosphate ABC transporter substrate-binding protein PstS [K02040]
* JGS08_13855: phosphate ABC transporter substrate-binding/OmpA family protein [K02040]
* JGS08_26245: phosphate ABC transporter substrate-binding protein PstS [K02040]
* JGS08_06205: HAMP domain-containing protein [K07637; EC 2.7.13.3]
* JGS08_06200: response regulator [K07660]
* JGS08_00660: HAMP domain-containing protein [K07638; EC 2.7.13.3]
* ompR (JGS08_00655): two-component system response regulator OmpR [K07659]
* JGS08_05730: response regulator transcription factor [K07662]
* JGS08_06860: response regulator transcription factor [K07662]
* JGS08_06165: HAMP domain-containing protein [K07639; EC 2.7.13.3]
* JGS08_06160: response regulator transcription factor [K07661]
* JGS08_20450: DegQ family serine endoprotease [K04771; EC 3.4.21.107]
* baeS (JGS08_12545): sensor histidine kinase efflux regulator BaeS [K07642; EC 2.7.13.3]
* JGS08_12540: response regulator [K07664]
* JGS08_13820: MdtA/MuxA family multidrug efflux RND transporter periplasmic adaptor subunit [K07799]
* JGS08_13815: MdtB/MuxB family multidrug efflux RND transporter permease subunit [K07788]
* JGS08_13810: efflux RND transporter permease subunit [K07789]
* arnB (JGS08_12955): UDP-4-amino-4-deoxy-L-arabinose aminotransferase [K07806; EC 2.6.1.87]
* JGS08_10020: heavy metal sensor histidine kinase [K07644; EC 2.7.13.3]
* JGS08_19210: heavy metal sensor histidine kinase [K07644; EC 2.7.13.3]
* JGS08_24620: heavy metal sensor histidine kinase [K07644; EC 2.7.13.3]
* JGS08_10025: heavy metal response regulator transcription factor [K07665]
* JGS08_19205: heavy metal response regulator transcription factor [K07665]
* JGS08_24625: heavy metal response regulator transcription factor [K07665]
* JGS08_18295: sensor histidine kinase N-terminal domain-containing protein [K07645; EC 2.7.13.3]
* JGS08_18290: response regulator [K07666]
* JGS08_18030: flagellin FliC [K02406]
* JGS08_17885: RNA polymerase sigma factor FliA [K02405]
* JGS08_17860: flagellar motor protein [K02556]
* motA (JGS08_23675): flagellar motor stator protein MotA [K02556]
* JGS08_16615: sensor histidine kinase KdpD [K07646; EC 2.7.13.3]
* JGS08_16610: response regulator [K07667]
* kdpA (JGS08_16630): potassium-transporting ATPase subunit KdpA [K01546]
* kdpB (JGS08_16625): potassium-transporting ATPase subunit KdpB [K01547; EC 7.2.2.6]
* kdpC (JGS08_16620): potassium-transporting ATPase subunit KdpC [K01548]
* kdpF (JGS08_16635): K(+)-transporting ATPase subunit F [K01545]
* JGS08_20495: sensor histidine kinase [K07649; EC 2.7.13.3]
* JGS08_20500: response regulator [K07774]
* JGS08_20515: tripartite tricarboxylate transporter permease [K07793]
* JGS08_20510: tripartite tricarboxylate transporter TctB family protein [K07794]
* JGS08_20505: tripartite tricarboxylate transporter substrate binding protein [K07795]
* dnaA (JGS08_26815): chromosomal replication initiator protein DnaA [K02313]
* mprF (JGS08_07900): bifunctional lysylphosphatidylglycerol flippase/synthetase MprF [K14205; EC 2.3.2.3]
* JGS08_07930: OprD family porin [K18093; EC 3.4.21.-]
* JGS08_08580: NAD-dependent malic enzyme [K00027; EC 1.1.1.38]
* JGS08_27170: sensor histidine kinase [K08082; EC 2.7.13.3]
* JGS08_27165: response regulator transcription factor [K08083]
* JGS08_19525: nucleotide sugar dehydrogenase [K00066; EC 1.1.1.132]
* JGS08_06255: response regulator [K07678; EC 2.7.13.3]
* uvrY (JGS08_12375): UvrY/SirA/GacA family response regulator transcription factor [K07689]
* csrA (JGS08_05950): carbon storage regulator CsrA [K03563]
* csrA (JGS08_07035): carbon storage regulator CsrA [K03563]
* JGS08_08110: carbon storage regulator [K03563]
* csrA (JGS08_10205): carbon storage regulator CsrA [K03563]
* JGS08_20840: carbon storage regulator [K03563]
* JGS08_16295: transporter substrate-binding domain-containing protein [K07679; EC 2.7.13.3]
* JGS08_16290: response regulator transcription factor [K07690]
* JGS08_20115: response regulator transcription factor [K07690]
* JGS08_10075: beta-lactamase [K01467; EC 3.5.2.6]
